Spliceosome - Prunus persica (peach)
KEGG pathway pper03040
Organism: Prunus persica (peach) (Eukaryotes > Plants > Eudicots > Rose family)
Genes are placed on KEGG's reference pathway by orthology. The organism may not use every step.
Class: Genetic Information Processing > Transcription

## Genes
18775827: DEAD-box ATP-dependent RNA helicase 42 [K12811; EC 5.6.2.7]
18782737: DEAD-box ATP-dependent RNA helicase 56 [K12812; EC 5.6.2.7]
18792890: DEAD-box ATP-dependent RNA helicase 56 [K12812; EC 5.6.2.7]
18766857: pre-mRNA-splicing factor ATP-dependent RNA helicase DEAH1 [K12813; EC 5.6.2.6]
18773700: pre-mRNA-splicing factor ATP-dependent RNA helicase DEAH1 [K12813; EC 5.6.2.6]
18766405: pre-mRNA-splicing factor ATP-dependent RNA helicase DEAH1 [K12813; EC 5.6.2.6]
18776266: pre-mRNA-splicing factor ATP-dependent RNA helicase DEAH1 isoform X1 [K12813; EC 5.6.2.6]
18792838: pre-mRNA-splicing factor ATP-dependent RNA helicase DEAH7 [K12815; EC 5.6.2.6]
18779414: pre-mRNA-splicing factor ATP-dependent RNA helicase DEAH7 [K12815; EC 5.6.2.6]
18790430: pre-mRNA-processing factor 17 isoform X1 [K12816]
18766611: pre-mRNA-splicing factor 18 [K12817]
18772014: ATP-dependent RNA helicase DEAH12, chloroplastic [K12818; EC 5.6.2.6]
18792827: pre-mRNA-splicing factor ATP-dependent RNA helicase DEAH10 isoform X1 [K12818; EC 5.6.2.6]
18781019: probable pre-mRNA-splicing factor ATP-dependent RNA helicase DEAH5 [K12818; EC 5.6.2.6]
18790462: probable pre-mRNA-splicing factor ATP-dependent RNA helicase DEAH5 [K12818; EC 5.6.2.6]
18793659: probable pre-mRNA-splicing factor ATP-dependent RNA helicase DEAH4 [K12818; EC 5.6.2.6]
18788165: probable pre-mRNA-splicing factor ATP-dependent RNA helicase DEAH5 isoform X1 [K12818; EC 5.6.2.6]
18767360: pre-mRNA-splicing factor SLU7-A [K12819]
18793812: pre-mRNA-splicing factor SLU7 isoform X1 [K12819]
18785400: probable pre-mRNA-splicing factor ATP-dependent RNA helicase DEAH2 [K12820; EC 5.6.2.6]
18788079: probable pre-mRNA-splicing factor ATP-dependent RNA helicase DEAH2 isoform X1 [K12820; EC 5.6.2.6]
18776035: small nuclear ribonucleoprotein-associated proteins B and B' [K11086]
18767123: small nuclear ribonucleoprotein Sm D1 [K11087]
18766775: small nuclear ribonucleoprotein Sm D2 [K11096]
18769518: small nuclear ribonucleoprotein Sm D2 [K11096]
18788466: small nuclear ribonucleoprotein SmD3b [K11088]
18781352: small nuclear ribonucleoprotein E [K11097]
18792287: probable small nuclear ribonucleoprotein E [K11097]
18789602: probable small nuclear ribonucleoprotein F [K11098]
18793787: probable small nuclear ribonucleoprotein F [K11098]
18770564: probable small nuclear ribonucleoprotein G [K11099]
18771623: U1 small nuclear ribonucleoprotein 70 kDa [K11093]
109950690: U1 small nuclear ribonucleoprotein A [K11091]
18768957: U1 small nuclear ribonucleoprotein C [K11095]
18791365: pre-mRNA-processing protein 40A isoform X1 [K12821]
18767898: pre-mRNA-processing protein 40A isoform X1 [K12821]
18792169: RNA-binding protein 25 isoform X1 [K12822]
18784373: DEAD-box ATP-dependent RNA helicase 20 isoform X1 [K12823; EC 5.6.2.7]
18783996: DEAD-box ATP-dependent RNA helicase 46 [K12823; EC 5.6.2.7]
18772045: DEAD-box ATP-dependent RNA helicase 20 isoform X1 [K12823; EC 5.6.2.7]
18777599: DEAD-box ATP-dependent RNA helicase 20 isoform X2 [K12823; EC 5.6.2.7]
18793091: DEAD-box ATP-dependent RNA helicase 46 [K12823; EC 5.6.2.7]
18789266: pre-mRNA-processing protein 40C isoform X2 [K12824]
18774638: transcription initiation factor TFIID subunit 15b [K13098]
18789473: U2 small nuclear ribonucleoprotein A' [K11092]
18774769: U2 small nuclear ribonucleoprotein B'' 2 isoform X2 [K11094]
18778916: probable splicing factor 3A subunit 1 [K12825]
18782665: probable splicing factor 3A subunit 1 [K12825]
18783038: probable splicing factor 3A subunit 1 [K12825]
18770149: splicing factor 3A subunit 2 [K12826]
18786760: splicing factor SF3a60 homolog [K12827]
18767238: splicing factor 3B subunit 1 [K12828]
18780256: splicing factor 3B subunit 2 [K12829]
18785266: splicing factor 3B subunit 3 [K12830]
18769711: splicing factor 3B subunit 3 [K12830]
18768441: splicing factor 3B subunit 4 isoform X1 [K12831]
18787653: splicing factor 3B subunit 4 [K12831]
18779008: uncharacterized protein At4g14342 [K12832]
18789254: splicing factor 3B subunit 6-like protein [K12833]
18790619: splicing factor 3B subunit 6-like protein [K12833]
18773760: PHD finger-like domain-containing protein 5B [K12834]
18773424: PHD finger-like domain-containing protein 5B [K12834]
18788234: PHD finger-like domain-containing protein 5B [K12834]
18788106: DEAD-box ATP-dependent RNA helicase 24 [K12835; EC 5.6.2.7]
18769450: splicing factor U2af small subunit B [K12836]
18775181: splicing factor U2af small subunit B [K12836]
18778674: splicing factor U2af large subunit B isoform X2 [K12837]
18769046: splicing factor U2af large subunit B isoform X1 [K12837]
18790082: splicing factor U2af large subunit A [K12837]
18788669: survival of motor neuron-related-splicing factor 30 [K12839]
18780385: DNA-damage-repair/toleration protein DRT111, chloroplastic [K12840]
18792279: protein RRC1 isoform X2 [K12842]
18779649: sm-like protein LSM2 [K12621]
18766595: sm-like protein LSM3B [K12622]
18783726: sm-like protein LSM3B [K12622]
18768810: probable U6 snRNA-associated Sm-like protein LSm4 [K12623]
18767352: sm-like protein LSM5 [K12624]
18771396: sm-like protein LSM36B [K12625]
18785097: sm-like protein LSM7 [K12626]
18775742: sm-like protein LSM8 [K12627]
18793031: sm-like protein LSM8 [K12627]
18786105: protein RDM16 isoform X1 [K12843]
18782733: U4/U6 small nuclear ribonucleoprotein PRP4-like protein [K12662]
18787475: peptidyl-prolyl cis-trans isomerase CYP22 [K09567; EC 5.2.1.8]
18776399: U4/U6 small nuclear ribonucleoprotein Prp31 homolog isoform X3 [K12844]
18774222: U4/U6 small nuclear ribonucleoprotein Prp31 homolog [K12844]
18777451: NHP2-like protein 1 [K12845]
18769693: NHP2-like protein 1 [K12845]
18789545: U4/U6.U5 small nuclear ribonucleoprotein 27 kDa protein [K12846]
18778701: U4/U6.U5 tri-snRNP-associated protein 2 [K12847]
18789161: SART-1 family protein DOT2 [K11984]
18774678: zinc finger matrin-type protein 2 [K12848]
18792859: pre-mRNA-splicing factor 38 [K12849]
18790850: pre-mRNA splicing factor SR-like 1 isoform X1 [K12850]
18784004: 110 kDa U5 small nuclear ribonucleoprotein component CLO [K12852]
18771989: DExH-box ATP-dependent RNA helicase DExH12 [K12854; EC 5.6.2.6]
18767196: protein STABILIZED1 [K12855]
18782498: protein STABILIZED1 [K12855]
18786182: protein STABILIZED1 [K12855]
18782263: LOW QUALITY PROTEIN: pre-mRNA-processing-splicing factor 8A [K12856]
18791673: U5 small nuclear ribonucleoprotein 40 kDa protein [K12857]
18766584: DEAD-box ATP-dependent RNA helicase 21 [K12858; EC 5.6.2.7]
18789918: thioredoxin-like protein YLS8 isoform X2 [K12859]
18787750: thioredoxin-like protein YLS8 isoform X1 [K12859]
18792962: pre-mRNA-processing factor 19 [K10599; EC 2.3.2.27]
18772640: cell division cycle 5-like protein [K12860]
18776876: pre-mRNA-splicing factor SPF27 homolog [K12861]
18775472: protein pleiotropic regulatory locus 1 [K12862]
18793808: protein pleiotropic regulatory locus 1 [K12862]
18772717: protein CWC15 homolog [K12863]
18782656: beta-catenin-like protein 1 [K12864]
18773252: heat shock cognate 70 kDa protein 2 [K03283]
18771793: heat shock 70 kDa protein 18 [K03283]
18771172: heat shock cognate 70 kDa protein [K03283]
18770392: heat shock cognate 70 kDa protein [K03283]
18770120: heat shock 70 kDa protein 18 [K03283]
18770584: heat shock 70 kDa protein 18 [K03283]
18771002: uncharacterized protein LOC18771002 [K03283]
18770162: heat shock 70 kDa protein [K03283]
18770385: heat shock cognate 70 kDa protein [K03283]
18783634: heat shock 70 kDa protein [K03283]
18783547: heat shock 70 kDa protein [K03283]
18778737: stromal 70 kDa heat shock-related protein, chloroplastic [K03283]
18772756: probable mediator of RNA polymerase II transcription subunit 37e [K03283]
18785283: heat shock cognate 70 kDa protein 2 [K03283]
18787242: heat shock cognate 70 kDa protein isoform X2 [K03283]
18770180: heat shock cognate 70 kDa protein [K03283]
18770635: heat shock 70 kDa protein 18 [K03283]
18770674: heat shock cognate 70 kDa protein [K03283]
18769571: WW domain-binding protein 4 [K12865]
18775634: SNW/SKI-interacting protein [K06063]
18777386: pre-mRNA-splicing factor SYF1 [K12867]
18768925: pre-mRNA-splicing factor syf2 isoform X2 [K12868]
18776419: crooked neck-like protein 1 [K12869]
18783159: pre-mRNA-splicing factor ISY1 homolog [K12870]
18771154: peptidyl-prolyl cis-trans isomerase CYP18-2 [K12733; EC 5.2.1.8]
18776037: coiled-coil domain-containing protein 12 [K12871]
18767566: zinc finger CCCH domain-containing protein 40 [K12872]
18787316: zinc finger CCCH domain-containing protein 40 [K12872]
18770261: protein BUD31 homolog 1 [K12873]
18786220: intron-binding protein aquarius [K12874]
18775354: apoptotic chromatin condensation inducer in the nucleus [K12875]
18777284: DEAD-box ATP-dependent RNA helicase 2 [K13025; EC 5.6.2.7]
18782073: eukaryotic initiation factor 4A-3 [K13025; EC 5.6.2.7]
18791854: eukaryotic initiation factor 4A-3 [K13025; EC 5.6.2.7]
18780429: uncharacterized RNA-binding protein C23A1.09 [K12876]
18770604: RNA-binding protein 8A [K12876]
18785741: protein mago nashi homolog [K12877]
18771779: THO complex subunit 1 isoform X2 [K12878]
18782887: THO complex subunit 2 isoform X1 [K12879]
18775045: THO complex subunit 3 [K12880]
18773387: THO complex subunit 4A [K12881]
18781760: THO complex subunit 4D isoform X1 [K12881]
18784900: THO complex subunit 4A isoform X1 [K12881]
18781055: nuclear cap-binding protein subunit 1 [K12882]
18766031: nuclear cap-binding protein subunit 2 [K12883]
18778332: UBP1-associated protein 2C [K12741]
18781622: heterogeneous nuclear ribonucleoprotein A1-like 2 [K12741]
18781652: heterogeneous nuclear ribonucleoprotein 1 [K12741]
18776778: glycine-rich RNA-binding protein blt801 [K12741]
18783048: heterogeneous nuclear ribonucleoprotein 1 [K12741]
18774407: UBP1-associated protein 2A [K12741]
18772024: heterogeneous nuclear ribonucleoprotein 1 [K12741]
18771442: UBP1-associated protein 2C [K12741]
18779592: UBP1-associated protein 2C [K12741]
18772389: UBP1-associated protein 2B [K12741]
18766445: serine/arginine-rich-splicing factor SR34 isoform X1 [K12890]
18784677: serine/arginine-rich splicing factor SR34A [K12890]
18774258: serine/arginine-rich splicing factor SR30 isoform X3 [K12890]
18770468: serine/arginine-rich splicing factor SC35 [K12891]
18793136: serine/arginine-rich splicing factor SC35 [K12891]
18786392: serine/arginine-rich splicing factor RS41 isoform X1 [K12893]
18786330: serine/arginine-rich splicing factor RS41 isoform X1 [K12893]
18787702: serine/arginine-rich splicing factor RS31 [K12893]
18787206: serine/arginine-rich splicing factor RS2Z32 isoform X1 [K12896]
18791111: serine/arginine-rich splicing factor RSZ21 isoform X1 [K12896]
18773062: serine/arginine-rich splicing factor RS2Z33 isoform X1 [K12896]
18793249: serine/arginine-rich splicing factor RSZ22 [K12896]
18771303: serine/arginine-rich splicing factor SR45a isoform X1 [K12897]
18775647: serine/arginine-rich splicing factor SR45a isoform X1 [K12897]
18772105: serine/arginine-rich SC35-like splicing factor SCL30A [K12900]
18784701: serine/arginine-rich SC35-like splicing factor SCL30 [K12900]
18790007: serine/arginine-rich SC35-like splicing factor SCL28 isoform X2 [K12900]
18771702: serine/arginine-rich SC35-like splicing factor SCL33 [K12900]
